MapMan bin: Protein biosynthesis > organelle machinery > mitochondrial ribosome > large ribosomal subunit proteome > component mtRPL30
Species: Pisum sativum
Database: MapMan bin assignment (PLAZA 5.0)
Identifier: 17.7.1.1.27
Parent bin: Protein biosynthesis > organelle machinery > mitochondrial ribosome > large ribosomal subunit proteome

Genes assigned to this bin (1):
- Psat4g220560
